MapMan bin: Protein biosynthesis > translation initiation > mRNA loading > mRNA unwinding factor (eIF4A)
Species: Brachypodium distachyon
Database: MapMan bin assignment (PLAZA 5.0)
Identifier: 17.4.2.1
Parent bin: Protein biosynthesis > translation initiation > mRNA loading

Genes assigned to this bin (2):
- LOC100844546 (eukaryotic initiation factor 4A)
- LOC100843793 (eukaryotic initiation factor 4A-1)
